Glyoxylate and dicarboxylate metabolism in Thermoactinospora rubra YIM 77501
Subsystem of EMBL GEMs Thermoactinospora rubra YIM 77501, a genome-scale metabolic model of Thermoactinospora rubra YIM 77501. It holds 3 reactions and 7 genes.
The model file names no subsystems; reactions are grouped by the subsystem or pathway that their identifiers have in BiGG, VMH, KEGG or MetaCyc, so a group may be only a fragment of its pathway.

1. Glycolate oxidase, EC 1.1.3.15
   Glycolate + O2 → Glyoxylate + Hydrogen peroxide  (cytosol)
   Genes: WP_084960384.1 or WP_084964409.1 or (WP_084959502.1 and WP_084959503.1 and WP_084959504.1)

2. Glyoxylate oxidase
   Glyoxylate + H2O + Nicotinamide adenine dinucleotide → 2 H+ + Nicotinamide adenine dinucleotide - reduced + Oxalate  (cytosol)
   Genes: WP_084964640.1

3. Glycine oxidase, EC 1.4.3.19, 1.4.3.3
   Glycine + H2O + O2 → Glyoxylate + Hydrogen peroxide + Ammonium  (cytosol)
   Genes: WP_084958224.1